Organism: Oxynema aestuarii AP17, genome GCF_012295525.1 (Cyanobacteriota); 4 of 7 orthologous groups of one pathway present.

- RidA, Enamine deaminase RidA (COG0251; EC 3.5.99.10): HCG48_RS02960 (WP_168567826.1, 129 aa), HCG48_RS04080 (WP_168568017.1, 131 aa)
- NfnB, Malonic semialdehyde reductase (COG0778; EC 1.1.1.298): HCG48_RS20885 (WP_168570892.1, 222 aa), HCG48_RS21275 (WP_168570964.1, 511 aa)
- YdfG, 3-hydroxy acid dehydrogenase (COG4221; 1.1.1.298;EC 1.1.1.381): HCG48_RS12105 (WP_168569386.1, 257 aa)
- RutF, NADH-flavin reductase (COG1853; EC 1.5.1.42): HCG48_RS02415 (WP_168567737.1, 575 aa), HCG48_RS02420 (WP_168567738.1, 577 aa), HCG48_RS05335 (WP_168571758.1, 159 aa)
Not found in this genome: SsuD (COG2141), PncA (COG1335), UraA (COG2233)

Pathway or system: Pyrimidine degradation.
